One subsystem of EMBL GEMs Nocardioides luteus BAFB, a genome-scale metabolic model of Nocardioides luteus BAFB: 50 reactions and 30 genes.
The model file names no subsystems; reactions are grouped by the subsystem or pathway that their identifiers have in BiGG, VMH, KEGG or MetaCyc, so a group may be only a fragment of its pathway.

- 3-Oxooctadecanoyl-CoA + CoA <-> Acetyl-CoA + Palmitoyl-CoA (n-C16:0CoA) in the cytosol. Acetyl-CoA acyltransferase (hexadecanoyl-CoA), (r), encoded by WP_045546951.1 or WP_045547181.1 or WP_045547876.1 or WP_045548218.1.
- 2 Acetyl-CoA <-> Acetoacetyl-CoA + CoA in the cytosol. Acetyl-CoA C-acetyltransferase (EC 2.3.1.9), encoded by WP_045546723.1 or WP_045546871.1 or WP_045546951.1 or WP_045547181.1 or WP_045547403.1 or WP_045547876.1 or WP_045548218.1 or WP_045550474.1.
- Acetoacetyl-CoA + H+ + NADH <-> (S)-3-Hydroxybutanoyl-CoA + NAD+ in the cytosol. 3-hydroxyacyl-CoA dehydrogenase (acetoacetyl-CoA) (EC 1.1.1.35), encoded by WP_045547413.1.
- (S)-3-Hydroxybutanoyl-CoA <-> Crotonoyl-CoA + H2O in the cytosol. 3-hydroxyacyl-CoA dehydratase (3-hydroxybutanoyl-CoA) (EC 4.2.1.55), encoded by WP_045547191.1 or WP_045548928.1 or WP_045549180.1 or WP_045550627.1.
- Butanoyl-CoA + FAD <-> Crotonoyl-CoA + FADH2 in the cytosol. Acyl-CoA dehydrogenase (butanoyl-CoA) (EC 1.3.99.3), encoded by WP_045547709.1 or WP_045547924.1 or WP_045547962.1 or WP_045549177.1 or WP_045550471.1 or WP_045552088.1 or WP_071327354.1.
- (S)-3-Hydroxybutanoyl-CoA + NAD+ -> Acetoacetyl-CoA + H+ + NADH in the cytosol. 3-hydroxyacyl-CoA dehydrogenase (acetoacetyl-CoA) (EC 1.1.1.35), encoded by WP_045546749.1 or WP_045547191.1.
- Acetoacetyl-CoA + CoA -> 2 Acetyl-CoA in the cytosol. 3-ketoacyl-CoA thiolase (EC 2.3.1.9), encoded by WP_045547181.1 or WP_045547876.1.
- Acetyl-CoA + Butanoyl-CoA <-> 3-Oxohexanoyl-CoA + CoA in the cytosol. Acetyl-CoA C-acyltransferase (butanoyl-CoA) (r) (EC 2.3.1.9), encoded by WP_045546951.1 or WP_045547181.1 or WP_045547876.1 or WP_045548218.1 or WP_045551656.1.
- 3-Oxohexanoyl-CoA + H+ + NADH <-> (S)-3-Hydroxyhexanoyl-CoA + NAD+ in the cytosol. 3-hydroxyacyl-CoA dehydrogenase (3-oxohexanoyl-CoA) (EC 1.1.1.35), encoded by WP_045547413.1.
- (S)-3-Hydroxyhexanoyl-CoA <-> H2O + Trans-Hex-2-enoyl-CoA in the cytosol. 3-hydroxyacyl-CoA dehydratase (3-hydroxyhexanoyl-CoA) (EC 4.2.1.74), encoded by WP_045547191.1 or WP_045547702.1 or WP_045548928.1 or WP_045549180.1 or WP_045550627.1.
- FAD + Hexanoyl-CoA (n-C6:0CoA) <-> FADH2 + Trans-Hex-2-enoyl-CoA in the cytosol. Acyl-CoA dehydrogenase (hexanoyl-CoA) (EC 1.3.99.3), encoded by WP_045547709.1 or WP_045547924.1 or WP_045547962.1 or WP_045549177.1 or WP_045550471.1 or WP_045552088.1 or WP_071327354.1.
- (S)-3-Hydroxyhexanoyl-CoA + NAD+ -> 3-Oxohexanoyl-CoA + H+ + NADH in the cytosol. 3-hydroxyacyl-CoA dehydrogenase (3-oxohexanoyl-CoA) (EC 1.1.1.35), encoded by WP_045546749.1 or WP_045547191.1.
- Acetyl-CoA + Hexanoyl-CoA (n-C6:0CoA) <-> 3-Oxooctanoyl-CoA + CoA in the cytosol. Acetyl-CoA C-acyltransferase (hexanoyl-CoA) (r) (EC 2.3.1.9), encoded by WP_045546951.1 or WP_045547181.1 or WP_045547876.1 or WP_045548218.1 or WP_045551656.1.
- 3-Oxooctanoyl-CoA + H+ + NADH <-> (S)-3-Hydroxyoctanoyl-CoA + NAD+ in the cytosol. 3-hydroxyacyl-CoA dehydrogenase (3-oxooctanoyl-CoA) (EC 1.1.1.35), encoded by WP_045547413.1.
- (S)-3-Hydroxyoctanoyl-CoA <-> H2O + Trans-Oct-2-enoyl-CoA in the cytosol. 3-hydroxyacyl-CoA dehydratase (3-hydroxyoctanoyl-CoA) (EC 4.2.1.74), encoded by WP_045547191.1 or WP_045547702.1 or WP_045548928.1 or WP_045549180.1 or WP_045550627.1.
- FAD + Octanoyl-CoA (n-C8:0CoA) <-> FADH2 + Trans-Oct-2-enoyl-CoA in the cytosol. Acyl-CoA dehydrogenase (octanoyl-CoA) (EC 1.3.99.3), encoded by WP_045547709.1 or WP_045547924.1 or WP_045549177.1 or WP_045550471.1 or WP_045552088.1 or WP_071327354.1.
- (S)-3-Hydroxyoctanoyl-CoA + NAD+ -> 3-Oxooctanoyl-CoA + H+ + NADH in the cytosol. 3-hydroxyacyl-CoA dehydrogenase (3-oxooctanoyl-CoA) (EC 1.1.1.35), encoded by WP_045546749.1 or WP_045547191.1.
- Acetyl-CoA + Octanoyl-CoA (n-C8:0CoA) <-> 3-Oxodecanoyl-CoA + CoA in the cytosol. Acetyl-CoA C-acyltransferase (octanoyl-CoA) (r) (EC 2.3.1.9), encoded by WP_045546951.1 or WP_045547181.1 or WP_045547876.1 or WP_045548218.1 or WP_045551656.1.
- 3-Oxodecanoyl-CoA + H+ + NADH <-> (S)-3-Hydroxydecanoyl-CoA + NAD+ in the cytosol. 3-hydroxyacyl-CoA dehydrogenase (3-oxodecanoyl-CoA) (EC 1.1.1.35), encoded by WP_045547413.1.
- (S)-3-Hydroxydecanoyl-CoA <-> Trans-Dec-2-enoyl-CoA + H2O in the cytosol. 3-hydroxyacyl-CoA dehydratase (3-hydroxydecanoyl-CoA) (EC 4.2.1.74), encoded by WP_045547191.1 or WP_045547702.1 or WP_045548928.1 or WP_045549180.1 or WP_045550627.1.
- Decanoyl-CoA (n-C10:0CoA) + FAD <-> Trans-Dec-2-enoyl-CoA + FADH2 in the cytosol. Acyl-CoA dehydrogenase (decanoyl-CoA) (EC 1.3.99.3), encoded by WP_045547709.1 or WP_045547924.1 or WP_045549177.1 or WP_045550471.1 or WP_045552088.1 or WP_071327354.1.
- (S)-3-Hydroxydecanoyl-CoA + NAD+ -> 3-Oxodecanoyl-CoA + H+ + NADH in the cytosol. 3-hydroxyacyl-CoA dehydrogenase (3-oxodecanoyl-CoA) (EC 1.1.1.35), encoded by WP_045546749.1 or WP_045547191.1.
- Acetyl-CoA + Dodecanoyl-CoA (n-C12:0CoA) <-> 3-Oxotetradecanoyl-CoA + CoA in the cytosol. Acetyl-CoA C-acyltransferase (dodecanoyl-CoA) (r) (EC 2.3.1.9), encoded by WP_045546951.1 or WP_045547181.1 or WP_045547876.1 or WP_045548218.1.
- 3-Oxotetradecanoyl-CoA + H+ + NADH <-> (S)-3-Hydroxytetradecanoyl-CoA + NAD+ in the cytosol. 3-hydroxyacyl-CoA dehydrogenase (3-oxotetradecanoyl-CoA) (EC 1.1.1.35), encoded by WP_045547413.1.
- (S)-3-Hydroxytetradecanoyl-CoA <-> H2O + Trans-Tetradec-2-enoyl-CoA in the cytosol. 3-hydroxyacyl-CoA dehydratase (3-hydroxytetradecanoyl-CoA) (EC 4.2.1.74), encoded by WP_045547191.1 or WP_045547702.1 or WP_045548928.1 or WP_045549180.1 or WP_045550627.1.
- FAD + Tetradecanoyl-CoA (n-C14:0CoA) <-> FADH2 + Trans-Tetradec-2-enoyl-CoA in the cytosol. Acyl-CoA dehydrogenase (tetradecanoyl-CoA) (EC 1.3.99.3), encoded by WP_045547709.1 or WP_045547924.1 or WP_045549177.1 or WP_045550471.1 or WP_045552088.1 or WP_071327354.1.
- Tetradecenoyl-CoA (n-C14:1CoA) <-> Trans-Tetradec-2-enoyl-CoA in the cytosol. 3-cis-2-trans-enoyl-CoA isomerase (EC 5.3.3.8), encoded by WP_045548928.1 or WP_045549180.1 or WP_045550627.1.
- (S)-3-Hydroxytetradecanoyl-CoA + NAD+ -> 3-Oxotetradecanoyl-CoA + H+ + NADH in the cytosol. 3-hydroxyacyl-CoA dehydrogenase (3-oxotetradecanoyl-CoA) (EC 1.1.1.35), encoded by WP_045546749.1 or WP_045547191.1.
- Acetyl-CoA + Tetradecanoyl-CoA (n-C14:0CoA) <-> 3-Oxohexadecanoyl-CoA + CoA in the cytosol. Acetyl-CoA C-acyltransferase (tetradecanoyl-CoA) (r) (EC 2.3.1.9), encoded by WP_045546951.1 or WP_045547181.1 or WP_045547876.1 or WP_045548218.1 or WP_045551656.1.
- 3-Oxohexadecanoyl-CoA + H+ + NADH <-> (S)-3-Hydroxyhexadecanoyl-CoA + NAD+ in the cytosol. 3-hydroxyacyl-CoA dehydrogenase (3-oxohexadecanoyl-CoA) (EC 1.1.1.35), encoded by WP_045547413.1.
- (S)-3-Hydroxyhexadecanoyl-CoA <-> H2O + Trans-Hexadec-2-enoyl-CoA in the cytosol. 3-hydroxyacyl-CoA dehydratase (3-hydroxyhexadecanoyl-CoA) (EC 4.2.1.74), encoded by WP_045547191.1 or WP_045547702.1 or WP_045548928.1 or WP_045549180.1 or WP_045550627.1.
- FAD + Palmitoyl-CoA (n-C16:0CoA) <-> FADH2 + Trans-Hexadec-2-enoyl-CoA in the cytosol. Acyl-CoA dehydrogenase (hexadecanoyl-CoA) (EC 1.3.99.3), encoded by WP_045547709.1 or WP_045547924.1 or WP_045549177.1 or WP_045550471.1 or WP_045552088.1 or WP_071327354.1.
- Hexadecenoyl-CoA (n-C16:1CoA) <-> Trans-Hexadec-2-enoyl-CoA in the cytosol. 3-cis-2-trans-enoyl-CoA isomerase (EC 5.3.3.8), encoded by WP_045548928.1 or WP_045549180.1 or WP_045550627.1.
- (S)-3-Hydroxyhexadecanoyl-CoA + NAD+ -> 3-Oxohexadecanoyl-CoA + H+ + NADH in the cytosol. 3-hydroxyacyl-CoA dehydrogenase (3-oxohexadecanoyl-CoA) (EC 1.1.1.35), encoded by WP_045546749.1 or WP_045547191.1.
- Acetyl-CoA + ATP + Bicarbonate -> ADP + H+ + Malonyl-CoA + Phosphate in the cytosol. Acetyl-CoA carboxylase (EC 6.4.1.2), encoded by WP_045547345.1 and WP_071327245.1.
- Acyl carrier protein + Malonyl-CoA <-> CoA + Malonyl-[acyl-carrier protein] in the cytosol. Malonyl-CoA-ACP transacylase (EC 2.3.1.86), encoded by WP_045551614.1 or (WP_045547622.1 and WP_045551860.1).
- Acetyl-ACP + H+ + Malonyl-[acyl-carrier protein] -> Acyl carrier protein + Acetoacetyl-ACP + CO2 in the cytosol. Beta-ketoacyl-ACP synthase (EC 2.3.1.86), encoded by WP_045551616.1.
- Acyl carrier protein + Acetyl-CoA <-> Acetyl-ACP + CoA in the cytosol. Acetyl-CoA ACP transacylase (EC 2.3.1.86), encoded by WP_045551616.1 or (WP_045547622.1 and WP_045551860.1).
- Acetyl-CoA + H+ + Malonyl-[acyl-carrier protein] -> Acetoacetyl-ACP + CO2 + CoA in the cytosol. Beta-ketoacyl-ACP synthase (2) (EC 2.3.1.180), encoded by WP_045551616.1.
- Dodecanoyl-ACP (n-C12:0ACP) + 2 H+ + Malonyl-[acyl-carrier protein] + NADPH -> (R)-3-Hydroxytetradecanoyl-[acyl-carrier protein] + Acyl carrier protein + CO2 + NADP+ in the cytosol. 3-hydroxy-myristoyl-ACP synthesis, encoded by WP_045549828.1 and WP_045551616.1.
- H+ + Malonyl-[acyl-carrier protein] -> Acetyl-ACP + CO2 in the cytosol. Malonyl-ACP decarboxylase (EC 4.1.1.87), encoded by WP_045551616.1.
- Dodecanoyl-CoA (n-C12:0CoA) + FAD -> Trans-Dodec-2-enoyl-CoA + FADH2 in the cytosol. Acyl-CoA dehydrogenase (dodecanoyl-CoA) (EC 1.3.99.3), encoded by WP_045547709.1 or WP_045547924.1 or WP_045549177.1 or WP_045550471.1 or WP_045552088.1 or WP_071327354.1.
- (S)-3-Hydroxydodecanoyl-CoA <-> Trans-Dodec-2-enoyl-CoA + H2O in the cytosol. 3-hydroxyacyl-CoA dehydratase (3-hydroxydodecanoyl-CoA) (EC 4.2.1.74), encoded by WP_045547191.1 or WP_045548928.1 or WP_045549180.1 or WP_045550627.1.
- FAD + Stearoyl-CoA (n-C18:0CoA) <-> FADH2 + Trans-Octadec-2-enoyl-CoA in the cytosol. Acyl-CoA dehydrogenase (octadecanoyl-CoA), encoded by WP_045547709.1 or WP_045547924.1 or WP_045549177.1 or WP_045550471.1 or WP_045552088.1 or WP_071327354.1.
- Octadecenoyl-CoA (n-C18:1CoA) <-> Trans-Octadec-2-enoyl-CoA in the cytosol. 3-cis-2-trans-enoyl-CoA isomerase (EC 5.3.3.8), encoded by WP_045548928.1 or WP_045549180.1 or WP_045550627.1.
- (S)-3-Hydroxyoctadecanoyl-CoA <-> H2O + Trans-Octadec-2-enoyl-CoA in the cytosol. 3-hydroxyacyl-CoA dehydratase (3-hydroxyoctadecanoyl-CoA) (EC 4.2.1.134), encoded by WP_045548928.1 or WP_045549180.1 or WP_045550627.1.
- 3-Oxooctadecanoyl-CoA + H+ + NADH <-> (S)-3-Hydroxyoctadecanoyl-CoA + NAD+ in the cytosol. 3-hydroxyacyl-CoA dehydrogenase (3-oxooctadecanoyl-CoA), peroxisomal (EC 1.1.1.35), encoded by WP_045547413.1.
- 3-Oxododecanoyl-CoA + CoA -> Acetyl-CoA + Decanoyl-CoA (n-C10:0CoA) in the cytosol. Acetyl-CoA C-acyltransferase (decanoyl-CoA) (r) (EC 2.3.1.9), encoded by WP_045546951.1 or WP_045547181.1 or WP_045547876.1 or WP_045548218.1.
- 3-Oxododecanoyl-CoA + H+ + NADH <-> (S)-3-Hydroxydodecanoyl-CoA + NAD+ in the cytosol. 3-hydroxyacyl-CoA dehydrogenase (3-oxododecanoyl-CoA) (EC 1.1.1.35), encoded by WP_045547413.1.
- (S)-3-Hydroxydodecanoyl-CoA + NAD+ -> 3-Oxododecanoyl-CoA + H+ + NADH in the cytosol. 3-hydroxyacyl-CoA dehydrogenase (3-oxododecanoyl-CoA) (EC 1.1.1.35), encoded by WP_045546749.1 or WP_045547191.1.

Subsystem: Membrane Lipid Metabolism